Pathway: Ascorbate and aldarate metabolism - Molossus molossus (Pallas's mastiff bat)
KEGG pathway mmf00053
Organism: Molossus molossus (Pallas's mastiff bat) (Eukaryotes > Animals > Mammals > Chiroptera)
Genes are placed on KEGG's reference pathway by orthology. The organism may not use every step.
Class: Metabolism > Carbohydrate metabolism

[Ascorbate biosynthesis, animals, glucose-1P => ascorbate (module M00129, partly present)]
1. D-Glucose 1-phosphate => UDP-glucose. UTP + D-Glucose 1-phosphate <=> Diphosphate + UDP-glucose (R00289, EC 2.7.7.9). Catalysed by UTP--glucose-1-phosphate uridylyltransferase: UGP2 (118630771).
2. UDP-glucose => UDP-glucuronate. UDP-glucose + H2O + 2 NAD+ <=> UDP-glucuronate + 2 NADH + 2 H+ (R00286, EC 1.1.1.22). Catalysed by UDPglucose 6-dehydrogenase: UGDH (118633742).
3. UDP-glucuronate <=> beta-D-Glucuronoside. UDP-glucuronate + ROH <=> UDP + beta-D-Glucuronoside (R01383, EC 2.4.1.17). Catalysed by glucuronosyltransferase: 118625531, 118633032, 118628744, 118628755, 118628783, 118625067, 118625158, 118625301.
4. beta-D-Glucuronoside => D-Glucuronate. H2O + beta-D-Glucuronoside <=> D-Glucuronate + Alcohol (R01478, EC 3.2.1.31). Catalysed by beta-glucuronidase: 118641646, 118642784; klotho: KL (118622752).
5. D-Glucuronate <=> L-Gulonate. L-Gulonate + NADP+ <=> D-Glucuronate + NADPH + H+ (R01481, EC 1.1.1.2). Catalysed by alcohol dehydrogenase (NADP+): AKR1A1 (118626342).
6. L-Gulonate <=> L-Gulono-1,4-lactone. L-Gulono-1,4-lactone + H2O <=> L-Gulonate (R02933, EC 3.1.1.17). Catalysed by gluconolactonase: RGN (118635748).
7. L-Gulono-1,4-lactone => Ascorbate. Reaction R03184 then R00647 or R10053. No gene is listed for this step.

[Further reactions]
- myo-Inositol => D-Glucuronate. myo-Inositol + Oxygen <=> D-Glucuronate + H2O (R01184, EC 1.13.99.1). Catalysed by inositol oxygenase: MIOX (118641155).
- UDP-glucuronate => D-Glucuronate. UDP-glucuronate + H2O <=> UDP + D-Glucuronate (R08615, EC 2.4.1.17). Catalysed by glucuronosyltransferase: 118625531, 118633032, 118628744, 118628755, 118628783, 118625067, 118625158, 118625301.
- D-Glucuronolactone <=> D-Glucarate. D-Glucuronolactone + NAD+ + 2 H2O <=> D-Glucarate + NADH + H+ (R02957, EC 1.2.1.3). Catalysed by aldehyde dehydrogenase (NAD+): ALDH2 (118640421), ALDH3A2 (118641261), ALDH1B1 (118630203), ALDH16A1 (118638578); aldehyde dehydrogenase family 9 member A1: ALDH9A1 (118637299); aldehyde dehydrogenase family 7 member A1: ALDH7A1 (118641824).
- 2,5-Dioxopentanoate <=> 2-Oxoglutarate. 2,5-Dioxopentanoate + NADP+ + H2O <=> 2-Oxoglutarate + NADPH + H+ (R00264, EC 1.2.1.3). Catalysed by aldehyde dehydrogenase (NAD+): ALDH2, ALDH3A2, ALDH1B1, ALDH16A1.
